Phospholipid metabolism in Salipiger pallidus

Class: Lipid metabolism. Proteins placed by automatic annotation (unreviewed entries).

Member: acyl phosphate:glycerol-3-phosphate acyltransferase (EC 2.3.1.275). Genes: plsY (GCM10011415_14250, A0A8J2ZJ06)
  an acyl phosphate + sn-glycerol 3-phosphate = a 1-acyl-sn-glycero-3-phosphate + phosphate [RHEA:34075]
Member: phosphate acyltransferase (EC 2.3.1.274). Genes: plsX (GCM10011415_26810, A0A8J2ZKR1)
  a fatty acyl-[ACP] + phosphate = an acyl phosphate + holo-[ACP] [RHEA:42292]
